Organism: Kosakonia sacchari SP1, genome GCF_000300455.3 (Gammaproteobacteria); 10 of 12 orthologous groups of one pathway present.

- RlmE, 23S rRNA U2552 (ribose-2'-O)-methylase RlmE/FtsJ (COG0293; EC 2.1.1.166): C813_RS25580 (WP_017457343.1, 208 aa)
- RlmF, 23S rRNA A1618 N6-methylase RlmF (COG3129; EC 2.1.1.181): C813_RS38655 (WP_017456019.1, 311 aa)
- RlmH, 23S rRNA pseudoU1915 N3-methylase RlmH (COG1576; EC 2.1.1.177): C813_RS39385 (WP_017455886.1, 155 aa)
- RlmJ, 23S rRNA A2030 N6-methylase RlmJ (COG2961; EC 2.1.1.266): C813_RS24090 (WP_017458285.1, 280 aa)
- RlmK, 23S rRNA G2069 N7-methylase RlmK or C1962 C5-methylase RlmI (COG1092; EC 2.1.1.264): C813_RS37580 (WP_017456236.1, 396 aa), C813_RS37670 (WP_017456217.1, 702 aa)
- RlmL, 23S rRNA G2445 N2-methylase RlmL (COG0116; EC 2.1.1.173): C813_RS37670 (WP_017456217.1, 702 aa)
- RlmM, 23S rRNA C2498 (ribose-2'-O)-methylase RlmM (COG2933; EC 2.1.1.186): C813_RS27390 (WP_017457705.1, 366 aa)
- RlmN, 23S rRNA A2503 and tRNA A37 adenine C2-methylase RlmN (COG0820; EC 2.1.1.192): C813_RS29260 (WP_017458994.1, 388 aa)
- RlhA, 23S rRNA C2501 and tRNA U34 5'-hydroxylation protein RlhA/YrrN/YrrO (COG0826): C813_RS25690 (WP_017457363.1, 292 aa), C813_RS25695 (WP_017457364.1, 331 aa), C813_RS31110 (WP_017458514.1, 453 aa), C813_RS34250 (WP_017456845.1, 652 aa)
- RluA, 23S rRNA- or tRNA-specific pseudouridine synthase RluA (COG0564; EC 5.4.99.28;EC 5.4.99.29): C813_RS28910 (WP_017459962.1, 326 aa), C813_RS36685 (WP_017456416.1, 317 aa), C813_RS41440 (WP_017458737.1, 264 aa), C813_RS42245 (WP_017457898.1, 219 aa)
Not found in this genome: MrnC (COG1939), YhaM (COG3481)

Pathway or system: 23S rRNA modification.
